7-cyano-7-deazaguanine biosynthesis in Azospirillum humicireducens

Class: Purine metabolism. Proteins placed by automatic annotation (unreviewed entries).

Member: 7-cyano-7-deazaguanine synthase (EC 6.3.4.20). Genes: queC (A6A40_01995, A0A168YCS7)
  7-carboxy-7-carbaguanine + NH4(+) + 2 ATP = 7-cyano-7-carbaguanine + 2 AMP + 2 diphosphate + 2 H(+) [RHEA:27982]
